L-proline biosynthesis in Lentilactobacillus parafarraginis F0439

Class: Amino-acid biosynthesis. Proteins placed by automatic annotation (unreviewed entries).

Sub-pathway: L-glutamate 5-semialdehyde from L-glutamate
Step 1 of 2: glutamate 5-kinase (EC 2.7.2.11). Genes: proB (HMPREF9103_01659, G9ZPK5)
  L-glutamate + ATP = L-glutamyl 5-phosphate + ADP [RHEA:14877]
Step 2 of 2: glutamate-5-semialdehyde dehydrogenase (EC 1.2.1.41). Genes: proA (HMPREF9103_01658, G9ZPK4)
  L-glutamate 5-semialdehyde + phosphate + NADP(+) = L-glutamyl 5-phosphate + NADPH + H(+) [RHEA:19541]

Sub-pathway: L-proline from L-glutamate 5-semialdehyde
Step 1 of 1: pyrroline-5-carboxylate reductase (EC 1.5.1.2). Genes: proC (HMPREF9103_00927, G9ZMH8)
  L-proline + NAD(+) = (S)-1-pyrroline-5-carboxylate + NADH + 2 H(+) [RHEA:14105]
  L-proline + NADP(+) = (S)-1-pyrroline-5-carboxylate + NADPH + 2 H(+) [RHEA:14109]
